Pathway: Pantothenate and CoA biosynthesis - Isosphaera pallida
KEGG pathway ipa00770
Organism: Isosphaera pallida (Prokaryotes > Bacteria > Planctomycetota > Isosphaera)
Projected from a reference pathway through KEGG orthologs, so not all of it need apply to this organism.
Class: Metabolism > Metabolism of cofactors and vitamins

[Coenzyme A biosynthesis, pantothenate => CoA (module M00120, complete in this genome)]
Step 1: Pantothenate => D-4'-Phosphopantothenate. ATP + Pantothenate <=> ADP + D-4'-Phosphopantothenate (R03018, EC 2.7.1.33). Catalysed by type III pantothenate kinase: Isop_1689.
Step 2: D-4'-Phosphopantothenate => (R)-4'-Phosphopantothenoyl-L-cysteine. CTP + D-4'-Phosphopantothenate + L-Cysteine <=> CMP + Diphosphate + (R)-4'-Phosphopantothenoyl-L-cysteine (R04231, EC 6.3.2.5). Catalysed by phosphopantothenate---cysteine ligase (CTP): Isop_3187.
Step 3: (R)-4'-Phosphopantothenoyl-L-cysteine => Pantetheine 4'-phosphate. (R)-4'-Phosphopantothenoyl-L-cysteine <=> Pantetheine 4'-phosphate + CO2 (R03269, EC 4.1.1.36). Catalysed by phosphopantothenoylcysteine decarboxylase: Isop_0469.
Step 4: Pantetheine 4'-phosphate <=> Dephospho-CoA. ATP + Pantetheine 4'-phosphate <=> Diphosphate + Dephospho-CoA (R03035, EC 2.7.7.3). Catalysed by pantetheine-phosphate adenylyltransferase: Isop_1793.
Step 5: Dephospho-CoA => CoA. ATP + Dephospho-CoA <=> ADP + CoA (R00130, EC 2.7.1.24). Catalysed by dephospho-CoA kinase: Isop_2581.

[Pantothenate biosynthesis, valine/L-aspartate => pantothenate (module M00119, partly present)]
Step 1: L-Valine <=> 3-Methyl-2-oxobutanoic acid. L-Valine + 2-Oxoglutarate <=> 3-Methyl-2-oxobutanoic acid + L-Glutamate (R01214, EC 2.6.1.42). Catalysed by branched-chain amino acid aminotransferase: Isop_1176, Isop_2674.
Step 2: 3-Methyl-2-oxobutanoic acid => 2-Dehydropantoate. 5,10-Methylenetetrahydrofolate + 3-Methyl-2-oxobutanoic acid + H2O <=> Tetrahydrofolate + 2-Dehydropantoate (R01226, EC 2.1.2.11). Catalysed by 3-methyl-2-oxobutanoate hydroxymethyltransferase: Isop_1866.
Step 3: 2-Dehydropantoate <=> (R)-Pantoate. Reaction R02472. No gene is listed for this step.
Step 4: New starting compound: L-Aspartate => beta-Alanine. L-Aspartate <=> beta-Alanine + CO2 (R00489, EC 4.1.1.11). Catalysed by aspartate 1-decarboxylase: Isop_0884.
Step 5: (R)-Pantoate + beta-Alanine => Pantothenate. ATP + (R)-Pantoate + beta-Alanine <=> AMP + Diphosphate + Pantothenate (R02473, EC 6.3.2.1). Catalysed by pantoate--beta-alanine ligase: Isop_0885.

[Further reactions]
* 3-Aminopropanal => beta-Alanine. 3-Aminopropanal + NAD+ + H2O <=> beta-Alanine + NADH + H+ (R00904, EC 1.2.1.3). Catalysed by aldehyde dehydrogenase (NAD+): Isop_1288.
* CoA + Apo-[acyl-carrier protein] => Acyl-carrier protein + Adenosine 3',5'-bisphosphate. CoA + Apo-[acyl-carrier protein] <=> Adenosine 3',5'-bisphosphate + Acyl-carrier protein (R01625, EC 2.7.8.7, 2.7.8.-). Catalysed by holo-[acyl-carrier protein] synthase: Isop_1092; 4'-phosphopantetheinyl transferase: Isop_1875.
* Pyruvate => (S)-2-Acetolactate. (S)-2-Acetolactate + CO2 <=> 2 Pyruvate (R00226, EC 2.2.1.6). Catalysed by acetolactate synthase I/II/III large subunit: Isop_2596, Isop_0933; acetolactate synthase I/III small subunit: Isop_0284.
* (S)-2-Acetolactate => (R)-2,3-Dihydroxy-3-methylbutanoate. (R)-2,3-Dihydroxy-3-methylbutanoate + NADP+ <=> (S)-2-Acetolactate + NADPH + H+ (R04439, EC 1.1.1.86). Catalysed by ketol-acid reductoisomerase: Isop_0283.
* (R)-2,3-Dihydroxy-3-methylbutanoate => 3-Methyl-2-oxobutanoic acid. (R)-2,3-Dihydroxy-3-methylbutanoate <=> 3-Methyl-2-oxobutanoic acid + H2O (R04441, EC 4.2.1.9). Catalysed by dihydroxy-acid dehydratase: Isop_3165.
* Pantetheine => Pantetheine 4'-phosphate. ATP + Pantetheine <=> ADP + Pantetheine 4'-phosphate (R02971, EC 2.7.1.33). Catalysed by type III pantothenate kinase: Isop_1689.
* N-((R)-Pantothenoyl)-L-cysteine => (R)-4'-Phosphopantothenoyl-L-cysteine. ATP + N-((R)-Pantothenoyl)-L-cysteine <=> ADP + (R)-4'-Phosphopantothenoyl-L-cysteine (R04391, EC 2.7.1.33). Catalysed by type III pantothenate kinase: Isop_1689.

[Modules complete in this genome]
* Valine/isoleucine biosynthesis, pyruvate => valine / 2-oxobutanoate => isoleucine (M00019)
* Coenzyme A biosynthesis, pantothenate => CoA (M00120)
